Glycine, serine, alanine, and threonine metabolism in Rudanella lutea DSM 19387
Subsystem of AGORA2 Rudanella lutea DSM 19387, a genome-scale metabolic model of Rudanella lutea DSM 19387, version 2.01. It holds 18 reactions and 33 genes.

1. aspartate kinase, irreversible (ASPKi)
   L-aspartate + ATP -> 4-Phospho-L-aspartate + ADP  (cytosol)
   Genes: 1089547.3.2947.peg or 1089547.3.3145.peg or 1089547.3.3223.peg

2. aspartate-semialdehyde dehydrogenase (ASAD), EC 1.2.1.11
   L-Aspartate 4-semialdehyde + Nicotinamide adenine dinucleotide phosphate + hydrogenphosphate <-> 4-Phospho-L-aspartate + proton + Nicotinamide adenine dinucleotide phosphate - reduced  (cytosol)
   Genes: 1089547.3.3066_2.peg

3. Choline sulfate sulfohydrolase (CHOLSH), EC 3.1.6.6
   Choline sulfate + Water -> Choline + proton + sulfate  (cytosol)
   Genes: g.29244.CDS.2005 or g.29244.CDS.5254 or g.29244.CDS.5264

4. choline dehydrogenase (CHOLD), EC 1.1.1.-, 1.1.1.1
   Choline + Nicotinamide adenine dinucleotide -> betaine aldehyde + proton + Nicotinamide adenine dinucleotide - reduced  (cytosol)
   Genes: g.29244.CDS.3745 or (g.29244.CDS.2896 or g.29244.CDS.4412 or g.29244.CDS.2336 or g.29244.CDS.4658)

5. L-Serine hydro-lyase (adding homocysteine) (CYSTS2)
   Hydrogen sulfide + L-serine -> L-cysteine + Water  (cytosol)
   Genes: g.29244.CDS.2370

6. Glycine Hydroxymethyltransferase, Reversible (GHMT2r), EC 2.1.2.1
   L-serine + 5,6,7,8-Tetrahydrofolate <-> Glycine + Water + 5,10-Methylenetetrahydrofolate  (cytosol)
   Genes: 1089547.3.2985.peg

7. glycine-cleavage complex (GCCa), EC 1.4.4.2
   Glycine + proton + Lipoylprotein -> S-Aminomethyldihydrolipoylprotein + Carbon dioxide  (cytosol)
   Genes: g.29244.CDS.2350

8. glycine cleavage complex (GCCb), EC 2.1.2.10
   S-Aminomethyldihydrolipoylprotein + 5,6,7,8-Tetrahydrofolate -> Dihydrolipolprotein + 5,10-Methylenetetrahydrofolate + Ammonium  (cytosol)
   Genes: (g.29244.CDS.1406 and g.29244.CDS.1375) or g.29244.CDS.3653

9. glycine-cleavage complex (GCCc), EC 1.8.1.4
   Dihydrolipolprotein + Nicotinamide adenine dinucleotide -> proton + Lipoylprotein + Nicotinamide adenine dinucleotide - reduced  (cytosol)
   Genes: g.29244.CDS.2308 or (g.29244.CDS.2350 and g.29244.CDS.1406) or (unknown gene and g.29244.CDS.1406 and unknown gene)

10. glycine C-acetyltransferase (GLYAT), EC 2.3.1.29
   Acetyl-CoA + Glycine <-> L-2-amino-3-oxobutanoic acid + Coenzyme A  (cytosol)
   Genes: 1089547.3.2516_4.peg or 1089547.3.3537_4.peg

11. homoserine dehydrogenase (NADH) (HSDx), EC 1.1.1.3
   L-homoserine + Nicotinamide adenine dinucleotide <-> L-Aspartate 4-semialdehyde + proton + Nicotinamide adenine dinucleotide - reduced  (cytosol)
   Genes: 1089547.3.3223_1.peg

12. homoserine dehydrogenase (NADPH) (HSDy), EC 1.1.1.3
   L-homoserine + Nicotinamide adenine dinucleotide phosphate <-> L-Aspartate 4-semialdehyde + proton + Nicotinamide adenine dinucleotide phosphate - reduced  (cytosol)
   Genes: 1089547.3.3223.peg

13. homoserine kinase (HSK), EC 2.7.1.39
   ATP + L-homoserine -> ADP + proton + O-phosphonato-L-homoserine(2-)  (cytosol)
   Genes: 1089547.3.2031_6.peg

14. Threonine Synthase (THRS), EC 4.2.3.1
   Water + O-phosphonato-L-homoserine(2-) -> hydrogenphosphate + L-threonine  (cytosol)
   Genes: 1089547.3.2639.peg

15. L-threonine dehydrogenase (THRD), EC 1.1.1.103
   Nicotinamide adenine dinucleotide + L-threonine -> L-2-amino-3-oxobutanoic acid + proton + Nicotinamide adenine dinucleotide - reduced  (cytosol)
   Genes: 1089547.3.3536.peg

16. L-Threonine Deaminase (THRD_L), EC 4.3.1.19
   L-threonine -> 2-Oxobutanoate + Ammonium  (cytosol)
   Genes: 1089547.3.3117_3.peg or 1089547.3.3806_1.peg or 1089547.3.995_2.peg

17. 3-Phospho-D-glycerateNAD+ 2-oxidoreductase (PGCDr), EC 1.1.1.95
   3-Phospho-D-glycerate + Nicotinamide adenine dinucleotide <-> 3-phosphonatooxypyruvate(3-) + proton + Nicotinamide adenine dinucleotide - reduced  (cytosol)
   Genes: 1089547.3.1887.peg or 1089547.3.2036.peg or 1089547.3.2880.peg or 1089547.3.624.peg

18. Phosphoserine Transaminase (PSERT), EC 2.6.1.52
   3-phosphonatooxypyruvate(3-) + L-glutamate -> 2-Oxoglutarate + O-Phospho-L-serine  (cytosol)
   Genes: 1089547.3.1513_2.peg